LPS lipid A biosynthesis in Pandoraea nosoerga

Class: Bacterial outer membrane biogenesis. Proteins placed by automatic annotation (unreviewed entries).

Member: glucosamine-1-phosphate N-acetyltransferase (EC 2.3.1.157); UDP-N-acetylglucosamine diphosphorylase (EC 2.7.7.23). Genes: glmU (PNO31109_00506, A0A5E4S1W0)
  alpha-D-glucosamine 1-phosphate + acetyl-CoA = N-acetyl-alpha-D-glucosamine 1-phosphate + CoA + H(+) [RHEA:13725]
  N-acetyl-alpha-D-glucosamine 1-phosphate + UTP + H(+) = UDP-N-acetyl-alpha-D-glucosamine + diphosphate [RHEA:13509]
Member: UDP-3-O-(3-hydroxymyristoyl)glucosamine N-acyltransferase (EC 2.3.1.191). Genes: lpxD (PNO31109_02536, A0A5E4VE58)
  a UDP-3-O-[(3R)-3-hydroxyacyl]-alpha-D-glucosamine + a (3R)-hydroxyacyl-[ACP] = a UDP-2-N,3-O-bis[(3R)-3-hydroxyacyl]-alpha-D-glucosamine + holo-[ACP] + H(+) [RHEA:53836]
Member: lipid-A-disaccharide synthase (EC 2.4.1.182). Genes: lpxB (PNO31109_02533, A0A5E4VDM4)
  a lipid X + a UDP-2-N,3-O-bis[(3R)-3-hydroxyacyl]-alpha-D-glucosamine = a lipid A disaccharide + UDP + H(+) [RHEA:67828]
